Hydrogen sulfide biosynthesis in Hymenobacter setariae

Class: Sulfur metabolism. Proteins placed by automatic annotation (unreviewed entries).

Sub-pathway: hydrogen sulfide from sulfite (NADPH route)
Step 1 of 1: assimilatory sulfite reductase (NADPH) (EC 1.8.1.2). Genes: cysI (FNT36_11905, A0A558BUM3)
  hydrogen sulfide + 3 NADP(+) + 3 H2O = sulfite + 3 NADPH + 4 H(+) [RHEA:13801]
